L-phenylalanine degradation in Algibacter lectus

Class: Amino-acid degradation. Proteins placed by automatic annotation (unreviewed entries).

Other members. Genes: DFQ06_0938 (A0A4R8MDX4)
